MapMan bin: Protein modification > glycosylation > N-linked glycosylation > dolichol-phosphate biosynthesis > dolichol kinase (DOK)
Species: Physcomitrium patens
Database: MapMan bin assignment (MapMan store resource 542)
Identifier: 18.1.1.1.4
Parent bin: Protein modification > glycosylation > N-linked glycosylation > dolichol-phosphate biosynthesis

Genes assigned to this bin (1):
- pp3c13_8200v3.1
